Organism: Brassica rapa
Source: MapMan bin assignment (PLAZA 5.0)

Genes assigned to this bin (1):
- BraA09t40269Z

MapMan bin: Enzyme classification > EC_5 isomerases > EC_5.5 intramolecular lyase
Identifier: 50.5.5
Parent bin: Enzyme classification > EC_5 isomerases
